Iron-sulfur cluster biosynthesis in Vibrio aerogenes CECT 7868

Class: Cofactor biosynthesis. Proteins placed by automatic annotation (unreviewed entries).

Member: cysteine desulfurase (EC 2.8.1.7). Genes: iscS (VA7868_02079, A0A1M5YXM9)
  (sulfur carrier)-H + L-cysteine = (sulfur carrier)-SH + L-alanine [RHEA:43892]
